Glycerophospholipid metabolism in Mesorhizobium australicum WSM2073

Class: Membrane lipid metabolism. Proteins placed by automatic annotation (unreviewed entries).

Member: glycerol-3-phosphate dehydrogenase [NAD(P)(+)] (EC 1.1.1.94); glycerol-3-phosphate dehydrogenase (NAD(+)) (EC 1.1.1.8). Genes: gpsA (Mesau_01115, L0KGT2)
  sn-glycerol 3-phosphate + NAD(+) = dihydroxyacetone phosphate + NADH + H(+) [RHEA:11092]
  sn-glycerol 3-phosphate + NADP(+) = dihydroxyacetone phosphate + NADPH + H(+) [RHEA:11096]
